# Protein modification > phosphorylation > TKL protein kinase superfamily > protein kinase (LRR-IV)

Organism: Physcomitrium patens
Source: MapMan bin assignment (PLAZA 5.0)

Genes assigned to this bin (1):
- LOC112289424 (putative receptor-like protein kinase At2g42960)

Identifier: 18.4.1.4
Parent bin: Protein modification > phosphorylation > TKL protein kinase superfamily
